# Oxidative phosphorylation - Actinomyces viscosus
KEGG pathway avc00190
Organism: Actinomyces viscosus (Prokaryotes > Bacteria > Actinomycetota > Actinomyces)
Projected from a reference pathway through KEGG orthologs, so not all of it need apply to this organism.
Class: Metabolism > Energy metabolism

Reactions
- Succinate + Quinone => Fumarate + Hydroquinone. Quinone + Succinate <=> Hydroquinone + Fumarate (R02164, EC 1.3.5.1). Catalysed by succinate dehydrogenase flavoprotein subunit: frdA_2 (NCTC10951_02946), frdA_1 (NCTC10951_00004); succinate dehydrogenase iron-sulfur subunit: frdB_2 (NCTC10951_02947), frdB_1 (NCTC10951_00006); succinate dehydrogenase cytochrome b subunit: NCTC10951_02945, NCTC10951_00003.
- Ubiquinone + NADH + H+ => Ubiquinol + NAD+. Ubiquinone + NADH + H+ + 4 H+ <=> Ubiquinol + NAD+ + 4 H+ (R11945, EC 7.1.1.2). Catalysed by NADH-quinone oxidoreductase subunit A: ndhC (NCTC10951_01593); NADH-quinone oxidoreductase subunit B: nqo6 (NCTC10951_01592); NADH-quinone oxidoreductase subunit C: nuoC (NCTC10951_01591); NADH-quinone oxidoreductase subunit D: nqo4 (NCTC10951_01590); NADH-quinone oxidoreductase subunit E: nuoE (NCTC10951_01589); NADH-quinone oxidoreductase subunit F: nqo1 (NCTC10951_01588); NADH-quinone oxidoreductase subunit G: nqo3 (NCTC10951_01587); NADH-quinone oxidoreductase subunit H: nuoH (NCTC10951_01586); NADH-quinone oxidoreductase subunit I: nqo9 (NCTC10951_01585); NADH-quinone oxidoreductase subunit J: nuoJ (NCTC10951_01584); NADH-quinone oxidoreductase subunit K: nuoK (NCTC10951_01583); NADH-quinone oxidoreductase subunit L: nuoL (NCTC10951_01582); NADH-quinone oxidoreductase subunit M: ndhD1 (NCTC10951_01581); NADH-quinone oxidoreductase subunit N: nuoN (NCTC10951_01580).

Other genes on the map
- NCTC10951_00365: NADH dehydrogenase-like protein SAV0941 [K03885; EC 1.6.5.9]
- cydA (NCTC10951_00425): Cytochrome d ubiquinol oxidase subunit 1 [K00425; EC 7.1.1.7]
- cydB (NCTC10951_00424): Cytochrome d ubiquinol oxidase subunit 2 [K00426; EC 7.1.1.7]
- atpA (NCTC10951_00131): ATP synthase subunit alpha [K02111; EC 7.1.2.2, 7.2.2.1]
- atpD (NCTC10951_00133): ATP synthase subunit beta [K02112; EC 7.1.2.2, 7.2.2.1]
- atpG (NCTC10951_00132): F-ATPase gamma subunit [K02115]
- atpH (NCTC10951_00130): F-type ATPase subunit delta [K02113]
- atpC (NCTC10951_00134): F-ATPase epsilon subunit [K02114]
- atpB (NCTC10951_00127): F-ATPase subunit 6 [K02108]
- atpF (NCTC10951_00129): F-type ATPase subunit b [K02109]
- atpE (NCTC10951_00128): Lipid-binding protein [K02110]
- ppa (NCTC10951_02776): Inorganic pyrophosphatase [K01507; EC 3.6.1.1]
- ppk (NCTC10951_02740): Polyphosphate kinase [K00937; EC 2.7.4.1]
- NCTC10951_01302: polyphosphate kinase 2 [K22468; EC 2.7.4.34]

Modules complete in this genome
- NADH:quinone oxidoreductase, prokaryotes (M00144)
- F-type ATPase, prokaryotes and chloroplasts (M00157)
